TRNA-queuosine biosynthesis in Chloracidobacterium thermophilum B

Class: tRNA modification. Proteins placed by automatic annotation (unreviewed entries).

Member: preQ1 synthase (EC 1.7.1.13). Genes: queF (Cabther_B0061, G2LJQ0)
  7-aminomethyl-7-carbaguanine + 2 NADP(+) = 7-cyano-7-carbaguanine + 2 NADPH + 3 H(+) [RHEA:13409]
Member: tRNA-guanosine(34) preQ1 transglycosylase (EC 2.4.2.29). Genes: tgt (Cabther_A0393, G2LGP3)
  7-aminomethyl-7-carbaguanine + guanosine(34) in tRNA = 7-aminomethyl-7-carbaguanosine(34) in tRNA + guanine [RHEA:24104]
Member: S-adenosylmethionine:tRNA ribosyltransferase-isomerase (EC 2.4.99.17). Genes: queA (Cabther_A1432, G2LHC0)
  7-aminomethyl-7-carbaguanosine(34) in tRNA + S-adenosyl-L-methionine = epoxyqueuosine(34) in tRNA + adenine + L-methionine + 2 H(+) [RHEA:32155]
Member: epoxyqueuosine reductase (EC 1.17.99.6). Genes: queG (Cabther_A1441, G2LHC9)
  epoxyqueuosine(34) in tRNA + AH2 = queuosine(34) in tRNA + A + H2O [RHEA:32159]
